# Cell cycle organisation > cytokinesis > cell-plate formation > alpha-AURORA kinase activator (TPXL2/3)

Organism: Acer truncatum
Source: MapMan bin assignment (PLAZA 5.0)

Genes assigned to this bin (1):
- Atru.chr9.1479

Identifier: 13.4.2.2
Parent bin: Cell cycle organisation > cytokinesis > cell-plate formation
